NDUFA1: predicted functional interactions
Reactome functional interaction network. Organism: Homo sapiens.

NDUFA1 has a predicted functional interaction (classifier score) with COX4I1 (0.94), COX5A (0.90), COX5B (0.93), COX6B1 (0.93), COX7A1 (0.90), COX7B (0.95), CYC1 (0.90), MT-ND4L (0.91), UQCR10 (0.94), UQCRB (0.94), UQCRC1 (0.90), UQCRC2 (0.91), UQCRFS1 (0.89), UQCRH (0.90).